Organism: Capsicum annuum
Source: MapMan bin assignment (PLAZA 5.0)

Genes assigned to this bin (12):
CAN.G1104.2, CAN.G1104.3, CAN.G1104.4, CAN.G1110.2, CAN.G1119.18, CAN.G1330.45, CAN.G1330.46, CAN.G209.17, CAN.G209.18, CAN.G209.21, CAN.G782.29, CAN.G947.22

MapMan bin: Amino acid metabolism > degradation > aromatic amino acid > tyrosine > tyrosine aminotransferase (TAT)
Identifier: 4.2.8.4.1
Parent bin: Amino acid metabolism > degradation > aromatic amino acid > tyrosine
